A KEGG organism pathway
Organism: Rossellomorea marisflavi (Prokaryotes > Bacteria > Bacilli > Rossellomorea)
Projected from a reference pathway through KEGG orthologs, so not all of it need apply to this organism.

Reaction sequence 1
(1) L-Serine => O-Acetyl-L-serine. L-Serine + Acetyl-CoA <=> O-Acetyl-L-serine + CoA (R00586, EC 2.3.1.30). Catalysed by serine O-acetyltransferase: cysE (D5E69_00625), D5E69_19665.
(2) O-Acetyl-L-serine + Hydrogen sulfide => L-Cysteine. O-Acetyl-L-serine + Hydrogen sulfide <=> L-Cysteine + Acetate (R00897, EC 2.5.1.47). Catalysed by cysteine synthase: cysK (D5E69_00455), cysK (D5E69_16720).

Reaction sequence 2 (genes listed for only part of it)
(1) Sulfate <=> Adenylyl sulfate. ATP + Sulfate <=> Diphosphate + Adenylyl sulfate (R00529, EC 2.7.7.4). Catalysed by sulfate adenylyltransferase: sat (D5E69_12040).
(2) Adenylyl sulfate => 3'-Phosphoadenylyl sulfate. ATP + Adenylyl sulfate <=> ADP + 3'-Phosphoadenylyl sulfate (R00509, EC 2.7.1.25). Catalysed by adenylylsulfate kinase: cysC (D5E69_12035).
(3) 3'-Phosphoadenylyl sulfate => Sulfite. Thioredoxin + 3'-Phosphoadenylyl sulfate <=> Thioredoxin disulfide + Sulfite + Adenosine 3',5'-bisphosphate (R02021, EC 1.8.4.8). Catalysed by phosphoadenosine phosphosulfate reductase: D5E69_12050.
(4) Sulfite <=> Hydrogen sulfide. Reaction R00858 or R00859. No gene is listed for this step.

Further reactions
Thiosulfate => Tetrathionate. 2 Thiosulfate + Decylubiquinone <=> Tetrathionate + Decylubiquinol (R07177, EC 1.8.5.2). Catalysed by thiosulfate dehydrogenase (quinone) large subunit: D5E69_17735.
3'-Phosphoadenylyl sulfate => Adenylyl sulfate. 3'-Phosphoadenylyl sulfate + H2O <=> Adenylyl sulfate + Orthophosphate (R00508, EC 3.1.3.7). Catalysed by bifunctional oligoribonuclease and PAP phosphatase NrnA: D5E69_16340.
L-Homocysteine => Hydrogen sulfide. L-Homocysteine + H2O <=> Hydrogen sulfide + Ammonia + 2-Oxobutanoate (R01283, EC 4.4.1.2). Catalysed by cystathionine gamma-lyase / homocysteine desulfhydrase: D5E69_15360.
Thiosulfate => Sulfite. Thiosulfate + Cyanide ion <=> Sulfite + Thiocyanate (R01931, EC 2.8.1.1). Catalysed by thiosulfate/3-mercaptopyruvate sulfurtransferase: D5E69_13185.
L-Homoserine => O-Succinyl-L-homoserine. Succinyl-CoA + L-Homoserine <=> CoA + O-Succinyl-L-homoserine (R01777, EC 2.3.1.46). Catalysed by homoserine O-acetyltransferase/O-succinyltransferase: D5E69_19095.

Other genes on the map
D5E69_03370: sulfate ABC transporter substrate-binding protein [K23163]
cysT (D5E69_03365): sulfate ABC transporter permease subunit CysT [K02046]
cysW (D5E69_03360): sulfate ABC transporter permease subunit CysW [K02047]
cysA (D5E69_03355): sulfate ABC transporter ATP-binding protein [K02045; EC 7.3.2.3]
D5E69_01230: aliphatic sulfonate ABC transporter substrate-binding protein [K15553]
D5E69_01235: ABC transporter permease subunit [K15554]
D5E69_01240: ATP-binding cassette domain-containing protein [K15555; EC 7.6.2.14]

Name of this pathway: Sulfur metabolism - Rossellomorea marisflavi
KEGG pathway rmf00920
Class: Metabolism > Energy metabolism

Sulfur is an essential element for life and the metabolism of organic sulfur compounds plays an important role in the global sulfur cycle. Sulfur occurs in various oxidation states ranging from +6 in sulfate to -2 in sulfide (H2S). Sulfate reduction can occur in both an energy consuming assimilatory pathway and an energy producing dissimilatory pathway. The assimilatory pathway, which is found in a wide range of organisms, produces reduced sulfur compounds for the biosynthesis of S-containing amino acids and does not lead to direct excretion of sulfide. In the dissimilatory pathway, which is restricted to obligatory anaerobic bacterial and archaeal lineages, sulfate (or sulfur) is the terminal electron acceptor of the respiratory chain producing large quantities of inorganic sulfide. Both pathways start from the activation of sulfate by reaction with ATP to form adenylyl sulfate (APS). In the assimilatory pathway APS is converted to 3'-phosphoadenylyl sulfate (PAPS) and then reduced to sulfite, and sulfite is further reduced to sulfide by the assimilatory sulfite reductase. In the dissimilatory pathway APS is directly reduced to sulfite, and sulfite is further reduced to sulfide by the dissimilatory sulfite reductase. The capacity for oxidation of sulfur is quite widespread among bacteria and archaea, comprising phototrophs and chemolithoautotrophs. The SOX (sulfur-oxidation) system is a well-known sulfur oxidation pathway and is found in both photosynthetic and non-photosynthetic sulfur-oxidizing bacteria. Green sulfur bacteria and purple sulfur bacteria carry out anoxygenic photosynthesis with reduced sulfur compounds such as sulfide and elemental sulfur, as well as thiosulfate (in some species with the SOX system), as the electron donor for photoautotrophic growth. In some chemolithoautotrophic sulfur oxidizers (such as Thiobacillus denitrificans), it has been suggested that dissimilatory sulfur reduction enzymes operate in the reverse direction, forming a sulfur oxidation pathway from sulfite to APS and then to sulfate.

Modules complete in this genome
Cysteine biosynthesis, serine => cysteine (M00021)
